Fatty acid beta-oxidation in Tsukamurella pulmonis

Class: Lipid metabolism. Proteins placed by automatic annotation (unreviewed entries).

Member: 3-hydroxyacyl-CoA dehydrogenase (EC 1.1.1.35). Genes: SAMN04489765_0308 (A0A1H1AN19), SAMN04489765_4453 (A0A1H1HPL8)
  a (3S)-3-hydroxyacyl-CoA + NAD(+) = a 3-oxoacyl-CoA + NADH + H(+) [RHEA:22432]
